External stimuli response > salinity > SOS (Salt Overly Sensitive) signalling pathway > SOS3-SOS2 signalling > calcium-dependent SOS2 activator (SOS3)
Spirodela polyrhiza, MapMan bin assignment (PLAZA 5.0)

Identifier: 26.6.1.1.1
Parent bin: External stimuli response > salinity > SOS (Salt Overly Sensitive) signalling pathway > SOS3-SOS2 signalling

Genes assigned to this bin (1):
- Spipo8G0050400
